Organism: Actinoalloteichus hoggarensis. Proteins placed by automatic annotation (unreviewed entries).

Member: D-alanine--D-alanine ligase (EC 6.3.2.4). Genes: ddl (AHOG_23685, A0A221W8V2), ddlB (AHOG_27965, A0A221WB22)
  2 D-alanine + ATP = D-alanyl-D-alanine + ADP + phosphate + H(+) [RHEA:11224]
Member: UDP-N-acetylmuramate dehydrogenase (EC 1.3.1.98). Genes: murB (AHOG_02125, A0A221VX07)
  UDP-N-acetyl-alpha-D-muramate + NADP(+) = UDP-N-acetyl-3-O-(1-carboxyvinyl)-alpha-D-glucosamine + NADPH + H(+) [RHEA:12248]
Member: glutamate racemase (EC 5.1.1.3). Genes: murI (AHOG_05985, A0A221VZ95)
  L-glutamate = D-glutamate [RHEA:12813]
Member: UDP-N-acetylmuramoyl-L-alanine--D-glutamate ligase (EC 6.3.2.9). Genes: murD (AHOG_09010, A0A221W0Y0)
  UDP-N-acetyl-alpha-D-muramoyl-L-alanine + D-glutamate + ATP = UDP-N-acetyl-alpha-D-muramoyl-L-alanyl-D-glutamate + ADP + phosphate + H(+) [RHEA:16429]
Member: UDP-N-acetylglucosamine 1-carboxyvinyltransferase (EC 2.5.1.7). Genes: murA (AHOG_06815, A0A221W0D3)
  phosphoenolpyruvate + UDP-N-acetyl-alpha-D-glucosamine = UDP-N-acetyl-3-O-(1-carboxyvinyl)-alpha-D-glucosamine + phosphate [RHEA:18681]
Member: UDP-N-acetylmuramate--L-alanine ligase (EC 6.3.2.8). Genes: murC (AHOG_09025, A0A221W0Z6)
  UDP-N-acetyl-alpha-D-muramate + L-alanine + ATP = UDP-N-acetyl-alpha-D-muramoyl-L-alanine + ADP + phosphate + H(+) [RHEA:23372]
Member: UDP-N-acetylmuramoyl-L-alanyl-D-glutamate--2,6-diaminopimelate ligase (EC 6.3.2.13). Genes: murE (AHOG_08995, A0A221W127)
  UDP-N-acetyl-alpha-D-muramoyl-L-alanyl-D-glutamate + meso-2,6-diaminopimelate + ATP = UDP-N-acetyl-alpha-D-muramoyl-L-alanyl-gamma-D-glutamyl-meso-2,6-diaminopimelate + ADP + phosphate + H(+) [RHEA:23676]
Member: UDP-N-acetylmuramoyl-tripeptide--D-alanyl-D-alanine ligase (EC 6.3.2.10). Genes: murF (AHOG_09000, A0A221W0Y3)
  D-alanyl-D-alanine + UDP-N-acetyl-alpha-D-muramoyl-L-alanyl-gamma-D-glutamyl-meso-2,6-diaminopimelate + ATP = UDP-N-acetyl-alpha-D-muramoyl-L-alanyl-gamma-D-glutamyl-meso-2,6-diaminopimeloyl-D-alanyl-D-alanine + ADP + phosphate + H(+) [RHEA:28374]
Member: phospho-N-acetylmuramoyl-pentapeptide-transferase (EC 2.7.8.13). Genes: mraY (AHOG_09005, A0A221W0X2)
  UDP-N-acetyl-alpha-D-muramoyl-L-alanyl-gamma-D-glutamyl-meso-2,6-diaminopimeloyl-D-alanyl-D-alanine + di-trans,octa-cis-undecaprenyl phosphate = di-trans,octa-cis-undecaprenyl diphospho-N-acetyl-alpha-D-muramoyl-L-alanyl-D-glutamyl-meso-2,6-diaminopimeloyl-D-alanyl-D-alanine + UMP [RHEA:28386]
Member: undecaprenyldiphospho-muramoylpentapeptide beta-N-acetylglucosaminyltransferase (EC 2.4.1.227). Genes: murG (AHOG_09020, A0A221W159)
  di-trans,octa-cis-undecaprenyl diphospho-N-acetyl-alpha-D-muramoyl-L-alanyl-D-glutamyl-meso-2,6-diaminopimeloyl-D-alanyl-D-alanine + UDP-N-acetyl-alpha-D-glucosamine = di-trans,octa-cis-undecaprenyl diphospho-[N-acetyl-alpha-D-glucosaminyl-(1->4)]-N-acetyl-alpha-D-muramoyl-L-alanyl-D-glutamyl-meso-2,6-diaminopimeloyl-D-alanyl-D-alanine + UDP + H(+) [RHEA:31227]
Other members. Genes: lppS (AHOG_06430, A0A221VZJ7), AHOG_24260 (A0A221W943)

Pathway: peptidoglycan biosynthesis (cell wall biogenesis) in Actinoalloteichus hoggarensis.
